# Glycolysis / Gluconeogenesis - Streptococcus pseudoporcinus
KEGG pathway spsu00010
Organism: Streptococcus pseudoporcinus (Prokaryotes > Bacteria > Bacilli > Streptococcus)
The steps and any description are KEGG's general ones. This genome's genes are matched to them by orthology.
Class: Metabolism > Carbohydrate metabolism

[Glycolysis (Embden-Meyerhof pathway), glucose => pyruvate (module M00001, complete in this genome)]
1) alpha-D-Glucose => alpha-D-Glucose 6-phosphate. ATP + alpha-D-Glucose <=> ADP + alpha-D-Glucose 6-phosphate (R01786, EC 2.7.1.2). Catalysed by glucokinase: glkA (NCTC13786_00713).
2) alpha-D-Glucose 6-phosphate <=> D-Fructose 6-phosphate (R13199, EC 5.3.1.9). Catalysed by glucose-6-phosphate isomerase: pgi (NCTC13786_01345).
3) D-Fructose 6-phosphate => D-Fructose 1,6-bisphosphate. ATP + D-Fructose 6-phosphate <=> ADP + D-Fructose 1,6-bisphosphate (R00756, EC 2.7.1.11). Catalysed by 6-phosphofructokinase 1: pfkA (NCTC13786_00309).
4) D-Fructose 1,6-bisphosphate <=> Glycerone phosphate + D-Glyceraldehyde 3-phosphate (R01068, EC 4.1.2.13). Catalysed by fructose-bisphosphate aldolase, class II: fba_1 (NCTC13786_00837), fba_2 (NCTC13786_01005).
5) Glycerone phosphate <=> D-Glyceraldehyde 3-phosphate. D-Glyceraldehyde 3-phosphate <=> Glycerone phosphate (R01015, EC 5.3.1.1). Catalysed by triosephosphate isomerase (TIM): NCTC13786_01004, tpiA (NCTC13786_01916).
6) D-Glyceraldehyde 3-phosphate <=> 3-Phospho-D-glyceroyl phosphate. D-Glyceraldehyde 3-phosphate + Orthophosphate + NAD+ <=> 3-Phospho-D-glyceroyl phosphate + NADH + H+ (R01061, EC 1.2.1.12). Catalysed by glyceraldehyde 3-phosphate dehydrogenase (phosphorylating): gapA (NCTC13786_01423).
7) 3-Phospho-D-glyceroyl phosphate <=> 3-Phospho-D-glycerate. ATP + 3-Phospho-D-glycerate <=> ADP + 3-Phospho-D-glyceroyl phosphate (R01512, EC 2.7.2.3). Catalysed by phosphoglycerate kinase: pgk (NCTC13786_01425).
8) 3-Phospho-D-glycerate <=> 2-Phospho-D-glycerate. 2-Phospho-D-glycerate <=> 3-Phospho-D-glycerate (R01518, EC 5.4.2.11). Catalysed by 2,3-bisphosphoglycerate-dependent phosphoglycerate mutase: gpmA_1 (NCTC13786_00678), NCTC13786_00958.
9) 2-Phospho-D-glycerate <=> Phosphoenolpyruvate. 2-Phospho-D-glycerate <=> Phosphoenolpyruvate + H2O (R00658, EC 4.2.1.11). Catalysed by enolase 1/2/3: eno (NCTC13786_01972).
10) Phosphoenolpyruvate => Pyruvate. ATP + Pyruvate <=> ADP + Phosphoenolpyruvate (R00200, EC 2.7.1.40). Catalysed by pyruvate kinase: pyk (NCTC13786_00308).

[Gluconeogenesis, oxaloacetate => fructose-6P (module M00003, complete in this genome)]
1) Oxaloacetate => Phosphoenolpyruvate. ATP + Oxaloacetate <=> ADP + Phosphoenolpyruvate + CO2 (R00341, EC 4.1.1.49). Catalysed by phosphoenolpyruvate carboxykinase (ATP): pckA (NCTC13786_01466).
2) Phosphoenolpyruvate <=> 2-Phospho-D-glycerate. Reaction R00658 (eno), as in step 9 of module M00001.
3) 2-Phospho-D-glycerate <=> 3-Phospho-D-glycerate. Reaction R01518 (gpmA_1, NCTC13786_00958), as in step 8 of module M00001.
4) 3-Phospho-D-glycerate <=> 3-Phospho-D-glyceroyl phosphate. Reaction R01512 (pgk), as in step 7 of module M00001.
5) 3-Phospho-D-glyceroyl phosphate <=> D-Glyceraldehyde 3-phosphate. Reaction R01061 (gapA), as in step 6 of module M00001.
6) D-Glyceraldehyde 3-phosphate <=> Glycerone phosphate. Reaction R01015 (NCTC13786_01004, tpiA), as in step 5 of module M00001.
7) Glycerone phosphate + D-Glyceraldehyde 3-phosphate <=> D-Fructose 1,6-bisphosphate. Reaction R01068 (fba_1, fba_2), as in step 4 of module M00001.
8) D-Fructose 1,6-bisphosphate => D-Fructose 6-phosphate. D-Fructose 1,6-bisphosphate + H2O <=> D-Fructose 6-phosphate + Orthophosphate (R00762, EC 3.1.3.11). Catalysed by fructose-1,6-bisphosphatase III: fbp (NCTC13786_01931).

[Pyruvate oxidation, pyruvate => acetyl-CoA (module M00307, complete in this genome)]
1) Pyruvate + Thiamin diphosphate => 2-(alpha-Hydroxyethyl)thiamine diphosphate. Pyruvate + Thiamin diphosphate <=> 2-(alpha-Hydroxyethyl)thiamine diphosphate + CO2 (R00014, EC 1.2.4.1). Catalysed by pyruvate dehydrogenase E1 component subunit alpha: acoA_1 (NCTC13786_00412), acoA_2 (NCTC13786_00836); pyruvate dehydrogenase E1 component subunit beta: bfmBAB (NCTC13786_00411), pdhB (NCTC13786_00835).
2) 2-(alpha-Hydroxyethyl)thiamine diphosphate + Enzyme N6-(lipoyl)lysine <=> [Dihydrolipoyllysine-residue acetyltransferase] S-acetyldihydrolipoyllysine + Thiamin diphosphate (R03270, EC 1.2.4.1). Catalysed by pyruvate dehydrogenase E1 component subunit alpha: acoA_1, acoA_2; pyruvate dehydrogenase E1 component subunit beta: bfmBAB, pdhB.
3) [Dihydrolipoyllysine-residue acetyltransferase] S-acetyldihydrolipoyllysine <=> Acetyl-CoA + Enzyme N6-(dihydrolipoyl)lysine. Acetyl-CoA + Enzyme N6-(dihydrolipoyl)lysine <=> CoA + [Dihydrolipoyllysine-residue acetyltransferase] S-acetyldihydrolipoyllysine (R02569, EC 2.3.1.12). Catalysed by pyruvate dehydrogenase E2 component (dihydrolipoyllysine-residue acetyltransferase): pdhC (NCTC13786_00410), acoC (NCTC13786_00834).
  Alternative to steps 1-3: Pyruvate => Acetyl-CoA. Pyruvate + CoA + NAD+ <=> Acetyl-CoA + CO2 + NADH + H+ (R00209, EC 1.2.1.104). Catalysed by pyruvate dehydrogenase E1 component subunit alpha: acoA_1, acoA_2; pyruvate dehydrogenase E1 component subunit beta: bfmBAB, pdhB; dihydrolipoyl dehydrogenase: NCTC13786_00409, lpdA (NCTC13786_00833); pyruvate dehydrogenase E2 component (dihydrolipoyllysine-residue acetyltransferase): pdhC, acoC.
4) Enzyme N6-(dihydrolipoyl)lysine <=> Enzyme N6-(lipoyl)lysine. Enzyme N6-(dihydrolipoyl)lysine + NAD+ <=> Enzyme N6-(lipoyl)lysine + NADH + H+ (R07618, EC 1.8.1.4). Catalysed by dihydrolipoyl dehydrogenase: NCTC13786_00409, lpdA.

[Further reactions]
  alpha-D-Glucose <=> beta-D-Glucose (R01602, EC 5.1.3.3). Catalysed by aldose 1-epimerase: galM (NCTC13786_01715).
  beta-D-Glucose => beta-D-Glucose 6-phosphate. ATP + beta-D-Glucose <=> ADP + beta-D-Glucose 6-phosphate (R01600, EC 2.7.1.2). Catalysed by glucokinase: glkA.
  alpha-D-Glucose 6-phosphate <=> beta-D-Glucose 6-phosphate (R02739, EC 5.3.1.9). Catalysed by glucose-6-phosphate isomerase: pgi.
  alpha-D-Glucose 6-phosphate <=> beta-D-Fructose 6-phosphate (R02740, EC 5.3.1.9). Catalysed by glucose-6-phosphate isomerase: pgi.
  D-Glyceraldehyde 3-phosphate => 3-Phospho-D-glycerate. D-Glyceraldehyde 3-phosphate + NADP+ + H2O <=> 3-Phospho-D-glycerate + NADPH + H+ (R01058, EC 1.2.1.9). Catalysed by glyceraldehyde-3-phosphate dehydrogenase (NADP+): gapN (NCTC13786_00641).
  Pyruvate <=> Phosphoenolpyruvate. ATP + Pyruvate + Orthophosphate <=> AMP + Phosphoenolpyruvate + Diphosphate (R00206, EC 2.7.9.1). Catalysed by pyruvate, orthophosphate dikinase: ppdK (NCTC13786_01521).
  (S)-Lactate <=> Pyruvate. (S)-Lactate + NAD+ <=> Pyruvate + NADH + H+ (R00703, EC 1.1.1.27). Catalysed by L-lactate dehydrogenase: ldh (NCTC13786_00198).
  Ethanol <=> Acetaldehyde. Ethanol + NAD+ <=> Acetaldehyde + NADH + H+ (R00754, EC 1.1.1.1). Catalysed by acetaldehyde dehydrogenase / alcohol dehydrogenase: adhE (NCTC13786_01139); alcohol dehydrogenase, propanol-preferring: adhA (NCTC13786_01083).
  D-Glucose 1-phosphate <=> alpha-D-Glucose 6-phosphate (R00959, EC 5.4.2.2). Catalysed by phosphoglucomutase: pgcA (NCTC13786_00253).
  Salicin 6-phosphate => beta-D-Glucose 6-phosphate. Salicin 6-phosphate + H2O <=> Salicyl alcohol + beta-D-Glucose 6-phosphate (R05134, EC 3.2.1.86). Catalysed by 6-phospho-beta-glucosidase: bglH (NCTC13786_00167), bglA4 (NCTC13786_01824).
  Arbutin 6-phosphate => beta-D-Glucose 6-phosphate. Arbutin 6-phosphate + H2O <=> Hydroquinone + beta-D-Glucose 6-phosphate (R05133, EC 3.2.1.86). Catalysed by 6-phospho-beta-glucosidase: bglH, bglA4.

[Modules complete in this genome]
  Glycolysis, core module involving three-carbon compounds (M00002)
  Gluconeogenesis, oxaloacetate => fructose-6P (M00003)
  Glycolysis (Embden-Meyerhof pathway), glucose => pyruvate (M00001)
  Pyruvate oxidation, pyruvate => acetyl-CoA (M00307)
